Protein export - Mycoplasma phocoeninasale
KEGG pathway mphn03060
Organism: Mycoplasma phocoeninasale (Prokaryotes > Bacteria > Mycoplasmatota > Mycoplasma)
Genes are placed on KEGG's reference pathway by orthology. The organism may not use every step.
Only part of this genome's gene assignments is listed here.
Class: Genetic Information Processing > Folding, sorting and degradation

Genes
ffs (HGG64_00675): signal recognition particle 4.5S RNA [K01983]
secA (HGG64_02420): preprotein translocase subunit SecA [K03070; EC 7.4.2.8]
secE (HGG64_02000): preprotein translocase subunit SecE [K03073]
secG (HGG64_02890): preprotein translocase subunit SecG [K03075]
secY (HGG64_00295): preprotein translocase subunit SecY [K03076]
ffh (HGG64_03020): signal recognition particle subunit SRP54 [K03106; EC 3.6.5.4]
ftsY (HGG64_01485): fused signal recognition particle receptor [K03110]
yidC (HGG64_01185): YidC/Oxa1 family membrane protein insertase [K03217]
